Alginate biosynthesis in Streptomyces colonosanans

Class: Glycan biosynthesis. Proteins placed by automatic annotation (unreviewed entries).

Other members. Genes: BIV24_11925 (A0A1S2PJB8)
